Polar auxin transport

Organism: Citrullus lanatus
Source: Plant Reactome R-CLA-8858053; GO: auxin polar transport (GO:0009926)

Inferred computationally, by protein orthology, from the curated rice pathway; names of forms and residue numbers follow that pathway's proteins.

Parent pathway: Auxin transport; Root gravitropism

Steps (the source gives no order; links and order are inferred where one step's product is used by another):

Reaction 1: Auxin efflux transport (plasma membrane)
IAA(-) [cytosol] → IAA(-) [periplasmic space]
Catalysed by: (PIN) Auxin efflux transporter [plasma membrane], auxin efflux transmembrane transporter activity
Where:
  IAA(-) = indole-3-acetate
  (PIN) Auxin efflux transporter = any of Homologues of PIN1d, Cla017028
  Homologues of PIN1d = any of Cla012098, Cla018455, Cla003909, Cla018871, Cla018924
Next: step 2

Reaction 2: Auxin influx transport (plasma membrane)
IAA(-) [periplasmic space] → IAA(-) [cytosol]
Catalysed by: Homologues of YSL15 [plasma membrane], iron-nicotianamine transmembrane transporter activity
Where:
  Homologues of YSL15 = any of Cla012243, Cla004279
Next: step 1

Members (8): Cla003909, Cla004279, Cla012098, Cla012243, Cla017028, Cla018455, Cla018871, Cla018924